Organism: Brassica rapa
Source: MapMan bin assignment (PLAZA 5.0)

Genes assigned to this bin (2):
- BraA10t42311Z
- BraA06t27356Z

MapMan bin: Cell cycle organisation > mitosis and meiosis > meiotic recombination > meiotic double strand break initiation > accessory protein (PRD3/PAIR1)
Identifier: 13.3.5.2.4
Parent bin: Cell cycle organisation > mitosis and meiosis > meiotic recombination > meiotic double strand break initiation
